# Rabl3
Organism: Rattus norvegicus (translated from human by orthology)
Evidence: text mining, prediction, high-throughput screens or automatic expansion of pathway diagrams; not curated as such by hand
Identifier: A0A8I5ZPU0

Text-mined or predicted regulation:
Transcription factors without a cited paper, each regulates transcription of Rabl3: A6K2T4 [ReMap, DoRothEA confidence D]; E2f4, Ets1, Fos, Foxa1, Gata3, Hnf4a, Tfap2c [PAZAR, DoRothEA confidence D]; Maff [ENCODE-proximal]